A KEGG organism pathway
Organism: Microbacterium schleiferi (Prokaryotes > Bacteria > Actinomycetota > Microbacterium)
Projected from a reference pathway through KEGG orthologs, so not all of it need apply to this organism.

Reactions:
- 1-Hydroxymethylnaphthalene => 1-Naphthaldehyde. 1-Hydroxymethylnaphthalene + NAD+ <=> 1-Naphthaldehyde + NADH + H+ (R06917, EC 1.1.1.1). Catalysed by acetaldehyde dehydrogenase / alcohol dehydrogenase: adhE (IT882_05975); alcohol dehydrogenase, propanol-preferring: IT882_15850, IT882_16040.
- (2-Naphthyl)methanol => 2-Naphthaldehyde. (2-Naphthyl)methanol + NAD+ <=> 2-Naphthaldehyde + NADH + H+ (R06927, EC 1.1.1.1). Catalysed by acetaldehyde dehydrogenase / alcohol dehydrogenase: adhE; alcohol dehydrogenase, propanol-preferring: IT882_15850, IT882_16040.

Name of this pathway: Naphthalene degradation - Microbacterium schleiferi
KEGG pathway msf00626
Class: Metabolism > Xenobiotics biodegradation and metabolism
